Organism: Carpediemonas membranifera. Proteins placed by automatic annotation (unreviewed entries).

Sub-pathway: D-glyceraldehyde 3-phosphate and glycerone phosphate from D-glucose
Step 2 of 4: glucose-6-phosphate isomerase (EC 5.3.1.9). Genes: pgi (J8273_5761, A0A8J6E102), pgi (J8273_2726, A0A8J6E126)
  alpha-D-glucose 6-phosphate = beta-D-fructose 6-phosphate [RHEA:11816]
Step 3 of 4: diphosphate--fructose-6-phosphate 1-phosphotransferase (EC 2.7.1.90). Genes: J8273_6093 (A0A8J6AVI0), J8273_5614 (A0A8J6B2R8)
  beta-D-fructose 6-phosphate + diphosphate = beta-D-fructose 1,6-bisphosphate + phosphate + H(+) [RHEA:13613]

Sub-pathway: D-glyceraldehyde 3-phosphate from glycerone phosphate
Step 1 of 1: triose-phosphate isomerase (EC 5.3.1.1). Genes: J8273_5273 (A0A8J6B1I2), J8273_7408 (A0A8J6DXX0)
  D-glyceraldehyde 3-phosphate = dihydroxyacetone phosphate [RHEA:18585]

Sub-pathway: pyruvate from D-glyceraldehyde 3-phosphate
Step 1 of 5: glyceraldehyde-3-phosphate dehydrogenase (phosphorylating) (EC 1.2.1.12); glyceraldehyde-3-phosphate dehydrogenase (NAD(P)(+)) (phosphorylating) (EC 1.2.1.59). Genes: J8273_4129 (A0A8J6E025), J8273_2743 (A0A8J6E3P2)
  D-glyceraldehyde 3-phosphate + phosphate + NAD(+) = (2R)-3-phospho-glyceroyl phosphate + NADH + H(+) [RHEA:10300]
Step 2 of 5: phosphoglycerate kinase (EC 2.7.2.3). Genes: J8273_7143 (A0A8J6DZL0), J8273_7146 (A0A8J6DZT9)
  (2R)-3-phosphoglycerate + ATP = (2R)-3-phospho-glyceroyl phosphate + ADP [RHEA:14801]
Step 5 of 5: pyruvate kinase (EC 2.7.1.40). Genes: J8273_8788 (A0A8J6BTM2), J8273_2774 (A0A8J6E142), J8273_0218 (A0A8J6E312)
  pyruvate + ATP = phosphoenolpyruvate + ADP + H(+) [RHEA:18157]

Not placed at a step:
Other members. Genes: J8273_8892 (A0A8J6AXC0), J8273_2762 (A0A8J6B0L7), J8273_2802 (A0A8J6BE65), J8273_4298 (A0A8J6E2D5), J8273_3770 (A0A8J6E2K3), J8273_2098 (A0A8J6E5V7)

Pathway: glycolysis (carbohydrate degradation) in Carpediemonas membranifera.
